NAD(+) biosynthesis in Desulfococcus multivorans DSM 2059

Class: Cofactor biosynthesis. Proteins placed by automatic annotation (unreviewed entries).

Sub-pathway: iminoaspartate from L-aspartate (oxidase route)
Step 1 of 1: L-aspartate oxidase (EC 1.4.3.16). Genes: dsmv_1872 (S7VBN0)
  L-aspartate + O2 = iminosuccinate + H2O2 [RHEA:25876]

Sub-pathway: nicotinate D-ribonucleotide from nicotinate
Step 1 of 1: nicotinate phosphoribosyltransferase (EC 6.3.4.21). Genes: dsmv_1642 (S7TZA6), pncB (dsmv_0061, S7U1T5)
  5-phospho-alpha-D-ribose 1-diphosphate + nicotinate + ATP + H2O = nicotinate beta-D-ribonucleotide + ADP + phosphate + diphosphate [RHEA:36163]

Sub-pathway: quinolinate from iminoaspartate
Step 1 of 1: quinolinate synthase (EC 2.5.1.72). Genes: nadA (dsmv_1873, S7V5E0)
  iminosuccinate + dihydroxyacetone phosphate = quinolinate + phosphate + 2 H2O + H(+) [RHEA:25888]

Sub-pathway: nicotinate D-ribonucleotide from quinolinate
Step 1 of 1: nicotinate-nucleotide diphosphorylase (carboxylating) (EC 2.4.2.19). Genes: dsmv_1874 (S7TYS0)
  nicotinate beta-D-ribonucleotide + CO2 + diphosphate = quinolinate + 5-phospho-alpha-D-ribose 1-diphosphate + 2 H(+) [RHEA:12733]

Sub-pathway: deamido-NAD(+) from nicotinate D-ribonucleotide
Step 1 of 1: nicotinate-nucleotide adenylyltransferase (EC 2.7.7.18). Genes: nadD (dsmv_0059, S7VET5)
  nicotinate beta-D-ribonucleotide + ATP + H(+) = deamido-NAD(+) + diphosphate [RHEA:22860]

Sub-pathway: NAD(+) from deamido-NAD(+) (L-Gln route)
Step 1 of 1: NAD(+) synthase (glutamine-hydrolyzing) (EC 6.3.5.1). Genes: nadE (dsmv_2021, S7TWN2)
  deamido-NAD(+) + L-glutamine + ATP + H2O = L-glutamate + AMP + diphosphate + NAD(+) + H(+) [RHEA:24384]
